AGORA2 Comamonas testosteroni CNB 2: Valine, leucine, and isoleucine metabolism
Organism: Comamonas testosteroni CNB 2
35 reactions and 54 genes.

1. (R)-2,3-Dihydroxy-3-methylpentanoate:NADP+ oxidoreductase, EC 1.1.1.86
   (R)-2,3-Dihydroxy-3-methylpentanoate + NADP+ ⇌ (R)-3-Hydroxy-3-methyl-2-oxopentanoate + H+ + NADPH  (cytosol)
   Genes: g.2973.peg.156 or g.2973.peg.156
   MetaNetX MNXR83171

2. (S)-2-Aceto-2-hydroxybutanoate isomerase, EC 1.1.1.86, 5.4.99.3
   (S)-2-Aceto-2-hydroxybutanoate ⇌ (R)-3-Hydroxy-3-methyl-2-oxopentanoate  (cytosol)
   Genes: g.2973.peg.156 or g.2973.peg.156
   MetaNetX MNXR76597

3. 3-hydroxyisobutyryl-CoA hydrolase, EC 3.1.2.4
   (S)-3-Hydroxyisobutyryl-CoA + H2O → 3-hydroxy-2-methylpropanoate + CoA + H+  (cytosol)
   MetaNetX MNXR32754

4. 3 hydroxyisobutyrate dehydrogenase, EC 1.1.1.31
   3-hydroxy-2-methylpropanoate + NAD+ → 2-methyl-3-oxopropanoate + H+ + NADH  (cytosol)
   Genes: g.2973.peg.2219 or (g.2973.peg.2164 or g.2973.peg.3386 or g.2973.peg.552 or g.2973.peg.2952 or g.2973.peg.3209 or g.2973.peg.3378) or g.2973.peg.2219
   MetaNetX MNXR2960

5. methylmalonate-semialdehyde dehydrogenase, EC 1.2.1.27
   2-methyl-3-oxopropanoate + CoA + NAD+ → CO2 + NADH + Propanoyl-CoA  (cytosol)
   Genes: g.2973.peg.2253 or g.2973.peg.1846
   MetaNetX MNXR3609

6. 3-hydroxyisobutyrate dehydrogenase, EC 1.1.1.31
   3-hydroxy-2-methylpropanoate + NAD+ → H+ + (S)-Methylmalonate semialdehyde + NADH  (cytosol)

7. (S)-Methylmalonate semialdehyde:NAD+ oxidoreductase (CoA-propanoylating), EC 1.2.1.27
   CoA + (S)-Methylmalonate semialdehyde + NAD+ → CO2 + NADH + Propanoyl-CoA  (cytosol)

8. acyl-CoA dehydrogenase (Isobutiryl-CoA), EC 1.3.8.1
   2 isobutyryl-CoA(4-) + O2 → 2 2-Methylprop-2-enoyl-CoA + 2 H2O  (cytosol)
   Genes: g.2973.peg.285 or g.2973.peg.655 or g.2973.peg.1169 or g.2973.peg.465
   MetaNetX MNXR428

9. 2-Methylpropanoyl-coa[c]:(acceptor) 2,3-oxidoreductase, EC 1.3.8.1, 1.3.8.7, 1.3.99.12
   FAD + isobutyryl-CoA(4-) ⇌ 2-Methylprop-2-enoyl-CoA + FADH2  (cytosol)
   Genes: g.2973.peg.2485 or g.2973.peg.2903
   MetaNetX MNXR81485

10. dihydroxy-acid dehydratase (2,3-dihydroxy-3-methylbutanoate), EC 4.2.1.9
   (R)-2,3-Dihydroxy-3-methylbutanoate → 3-methyl-2-oxobutanoate + H2O  (cytosol)
   Genes: 688245.4.1970.peg
   MetaNetX MNXR68691

11. 3-methyl-2-oxobutanoate synthase, EC 2.3.3.13, 4.1.3.12
   3-Carboxy-3-hydroxy-4-methylpentanoate + CoA + H+ ⇌ 3-methyl-2-oxobutanoate + Acetyl-CoA + H2O  (cytosol)
   Genes: 688245.4.1821.peg or 688245.4.1822.peg or 688245.4.2259.peg
   MetaNetX MNXR3135

12. Valine Transaminase, EC 2.6.1.42, 2.6.1.6
   2-Oxoglutarate + L-valine ⇌ 3-methyl-2-oxobutanoate + L-glutamate  (cytosol)
   Genes: 688245.4.219_18.peg
   KEGG R01214; MetaNetX MNXR96230

13. Valine-pyruvate aminotransferase, reversible, EC 2.6.1.66
   Pyruvate + L-valine ⇌ 3-methyl-2-oxobutanoate + L-alanine  (cytosol)
   Genes: 688245.4.535.peg
   MetaNetX MNXR5342

14. Isoleucine Transaminase, EC 2.6.1.42
   2-Oxoglutarate + L-isoleucine ⇌ 3-methyl-2-oxopentanoate + L-glutamate  (cytosol)
   Genes: 688245.4.219_18.peg
   Rhea 24804; KEGG R02199; MetaNetX MNXR96228

15. 2-oxoisovalerate dehydrogenase (acylating; 3-methyl-2-oxopentanoate), EC 1.2.1.25
   3-methyl-2-oxopentanoate + CoA + NAD+ → 2-methylbutanoyl-CoA(4-) + CO2 + NADH  (cytosol)
   MetaNetX MNXR79602

16. (S)-2-methylbutanoyl-coa[c]:acceptor 2,3-oxidoreductase, EC 1.3.8.1, 1.3.8.7, 1.3.99.12
   2-methylbutanoyl-CoA(4-) + FAD ⇌ 2-methylcrotonoyl-CoA(4-) + FADH2  (cytosol)
   Genes: g.2973.peg.2485 or g.2973.peg.2903
   MetaNetX MNXR81481

17. (S)-2-methylbutanoyl-CoA:oxygen 2,3-oxidoreductase, EC 1.3.8.1
   2 2-methylbutanoyl-CoA(4-) + O2 → 2 2-methylcrotonoyl-CoA(4-) + 2 H2O  (cytosol)
   Genes: (g.2973.peg.242 or g.2973.peg.4900 or g.2973.peg.2936 or g.2973.peg.104 or g.2973.peg.1255) or (g.2973.peg.465 or g.2973.peg.655 or g.2973.peg.285 or g.2973.peg.1169)
   MetaNetX MNXR79601

18. Leucine Transaminase, EC 2.6.1.42, 2.6.1.6, 2.6.1.67
   2-Oxoglutarate + L-leucine ⇌ 4-methyl-2-oxopentanoate + L-glutamate  (cytosol)
   Genes: 688245.4.219_18.peg
   Rhea 18324; KEGG R01090; MetaNetX MNXR96229

19. 2-oxoisovalerate dehydrogenase (acylating; 4-methyl-2-oxopentaoate), EC 1.2.1.25
   4-methyl-2-oxopentanoate + CoA + NAD+ ⇌ CO2 + Isovaleryl-CoA + NADH  (cytosol)
   MetaNetX MNXR3955

20. 3-Methylbutanoyl-CoA:(acceptor) 2,3-oxidoreductase, EC 1.3.8.4
   FAD + Isovaleryl-CoA ⇌ 3-methylbut-2-enoyl-CoA(4-) + FADH2  (cytosol)
   Genes: g.2973.peg.4974 or g.2973.peg.711
   MetaNetX MNXR81484

21. Methylcrotonyl-CoA carboxylase, EC 6.4.1.4
   3-methylbut-2-enoyl-CoA(4-) + ATP + Bicarbonate ⇌ trans-3-methylglutaconyl-CoA(5-) + ADP + H+ + phosphate  (cytosol)
   Genes: (g.2973.peg.4380 or g.2973.peg.303) or (g.2973.peg.4822 and unknown gene)
   MetaNetX MNXR3438

22. (S)-3-Hydroxy-3-methylglutaryl-CoA hydro-lyase, EC 4.2.1.18
   Hydroxymethylglutaryl-CoA ⇌ trans-3-methylglutaconyl-CoA(5-) + H2O  (cytosol)
   Genes: g.2973.peg.4066 or g.2973.peg.4066
   MetaNetX MNXR3519

23. Dihydroxy-acid dehydratase (2,3-dihydroxy-3-methylpentanoate), EC 4.2.1.9
   (R)-2,3-Dihydroxy-3-methylpentanoate → 3-methyl-2-oxopentanoate + H2O  (cytosol)
   Genes: 688245.4.1970.peg
   MetaNetX MNXR79704

24. (2R,3S)-3-methylmalate:NAD+ oxidoreductase
   D-erythro-3-Methylmalate + NAD+ → 2-Oxobutanoate + CO2 + NADH  (cytosol)
   Genes: 688245.4.1144.peg

25. (S)-2-Aceto-2-hydroxybutanoate pyruvate-lyase (carboxylating), EC 2.2.1.6
   2-Oxobutanoate + Hydroxy ethyl Thiamin diphosphate ⇌ (S)-2-Aceto-2-hydroxybutanoate + Thiamine diphosphate  (cytosol)
   Genes: 688245.4.1817_6.peg or 688245.4.1818_7.peg
   MetaNetX MNXR79679

26. pyruvatethiamin diphosphate acetaldehydetransferase, EC 2.2.1.6
   H+ + Pyruvate + Thiamine diphosphate → CO2 + Hydroxy ethyl Thiamin diphosphate  (cytosol)
   Genes: 688245.4.peg.1817 or 688245.4.peg.1818
   MetaNetX MNXR73600

27. 2-Acetolactate pyruvate-lyase (carboxylating), EC 2.2.1.6
   (S)-2-Acetolactate + Thiamine diphosphate ⇌ Hydroxy ethyl Thiamin diphosphate + Pyruvate  (cytosol)
   Genes: 688245.4.1817_6.peg or 688245.4.1818_7.peg
   MetaNetX MNXR70454

28. Lipoamide synthase, EC 1.2.4.1
   S-Acetyldihydrolipoamide + Thiamine diphosphate → Hydroxy ethyl Thiamin diphosphate + lipoamide  (cytosol)
   Genes: g.2973.peg.1488
   MetaNetX MNXR79609

29. 3-isopropylmalate dehydrogenase (EC 1.1.1.85)
   3-Carboxy-2-hydroxy-4-methylpentanoate + NAD+ ⇌ 3-Carboxy-4-methyl-2-oxopentanoate + H+ + NADH  (cytosol)
   Genes: 688245.4.1144.peg
   MetaNetX MNXR3132

30. 2-Oxo-4-methyl-3-carboxypentanoate decarboxylation, EC 1.1.1.85
   3-Carboxy-4-methyl-2-oxopentanoate + H+ → 4-methyl-2-oxopentanoate + CO2  (cytosol)
   MetaNetX MNXR3962

31. 3-isopropylmalate dehydratase, EC 4.2.1.33
   3-Carboxy-2-hydroxy-4-methylpentanoate ⇌ 2-Isopropylmaleate + H2O  (cytosol)
   Genes: 688245.4.1145_16.peg or 688245.4.1146_15.peg
   MetaNetX MNXR3134

32. 2-isopropylmalate hydratase, EC 4.2.1.33
   2-Isopropylmaleate + H2O ⇌ 3-Carboxy-3-hydroxy-4-methylpentanoate  (cytosol)
   Genes: 688245.4.1145_16.peg or 688245.4.1146_15.peg
   MetaNetX MNXR3133

33. 2-Methylacetyl-CoA thiolase, EC 2.3.1.16
   2-methylacetoacetyl-CoA(4-) + CoA → Acetyl-CoA + Propanoyl-CoA  (cytosol)
   Genes: g.2973.peg.3102 or g.2973.peg.397 or g.2973.peg.4455 or g.2973.peg.2748 or g.2973.peg.449 or g.2973.peg.1194 or g.2973.peg.64 or g.2973.peg.1400 or g.2973.peg.2007 or g.2973.peg.977 or g.2973.peg.3964
   MetaNetX MNXR342

34. methylmalonate-semialdehyde dehydrogenase (malonic semialdehyde), EC 1.2.1.27
   CoA + 3-oxopropanoate + NAD+ → Acetyl-CoA + CO2 + NADH  (cytosol)
   Genes: g.2973.peg.2253 or g.2973.peg.1846
   MetaNetX MNXR3607

35. 3-oxoacid CoA-transferase (Succinyl-CoA: acetoacetate), EC 2.8.3.5
   Acetoacetate + Succinyl-CoA → Acetoacetyl-CoA + Succinate  (cytosol)
   Genes: g.2973.peg.1557 or g.2973.peg.1911

Genes: g.2973.peg.156, g.2973.peg.2485, g.2973.peg.2903, 688245.4.1821.peg, 688245.4.1822.peg, 688245.4.2259.peg, 688245.4.1817_6.peg, 688245.4.1818_7.peg, 688245.4.peg.1817, 688245.4.peg.1818, g.2973.peg.242, g.2973.peg.4900, g.2973.peg.2936, g.2973.peg.104, g.2973.peg.1255, g.2973.peg.465, g.2973.peg.655, g.2973.peg.285, g.2973.peg.1169, g.2973.peg.4974, g.2973.peg.711, 688245.4.1970.peg, g.2973.peg.2219, g.2973.peg.2164, g.2973.peg.3386, g.2973.peg.552, g.2973.peg.2952, g.2973.peg.3209, g.2973.peg.3378, 688245.4.219_18.peg, 688245.4.1144.peg, 688245.4.1145_16.peg, 688245.4.1146_15.peg, g.2973.peg.1488, g.2973.peg.3102, g.2973.peg.397, g.2973.peg.4455, g.2973.peg.2748, g.2973.peg.449, g.2973.peg.1194, g.2973.peg.64, g.2973.peg.1400, g.2973.peg.2007, g.2973.peg.977, g.2973.peg.3964, g.2973.peg.4380, g.2973.peg.303, g.2973.peg.4822, g.2973.peg.4066, g.2973.peg.2253, g.2973.peg.1846, g.2973.peg.1557, g.2973.peg.1911, 688245.4.535.peg